# Thiamine metabolism - Enterocloster bolteae
KEGG pathway cbol00730
Organism: Enterocloster bolteae (Prokaryotes > Bacteria > Clostridia > Enterocloster)
Derived from the reference map by orthology, which does not show that the pathway is active here.
Class: Metabolism > Metabolism of cofactors and vitamins

[Thiamine salvage pathway, HMP/HET => TMP (module M00899, complete in this genome)]
(1) 5-(2-Hydroxyethyl)-4-methylthiazole => 4-Methyl-5-(2-phosphooxyethyl)thiazole. ATP + 5-(2-Hydroxyethyl)-4-methylthiazole <=> ADP + 4-Methyl-5-(2-phosphooxyethyl)thiazole (R04448, EC 2.7.1.50). Catalysed by hydroxyethylthiazole kinase: CGC65_02310.
(2) New starting compound: 4-Amino-5-hydroxymethyl-2-methylpyrimidine => 4-Amino-2-methyl-5-(phosphooxymethyl)pyrimidine. ATP + 4-Amino-5-hydroxymethyl-2-methylpyrimidine <=> ADP + 4-Amino-2-methyl-5-(phosphooxymethyl)pyrimidine (R03471, EC 2.7.1.49). Catalysed by hydroxymethylpyrimidine/phosphomethylpyrimidine kinase: thiD (CGC65_06635).
(3) 4-Amino-2-methyl-5-(phosphooxymethyl)pyrimidine => 4-Amino-5-hydroxymethyl-2-methylpyrimidine diphosphate. ATP + 4-Amino-2-methyl-5-(phosphooxymethyl)pyrimidine <=> ADP + 4-Amino-5-hydroxymethyl-2-methylpyrimidine diphosphate (R04509, EC 2.7.4.7). Catalysed by hydroxymethylpyrimidine/phosphomethylpyrimidine kinase: thiD.
(4) 4-Amino-5-hydroxymethyl-2-methylpyrimidine diphosphate + 4-Methyl-5-(2-phosphooxyethyl)thiazole => Thiamin monophosphate. 4-Amino-5-hydroxymethyl-2-methylpyrimidine diphosphate + 4-Methyl-5-(2-phosphooxyethyl)thiazole <=> Diphosphate + Thiamin monophosphate (R03223, EC 2.5.1.3). Catalysed by thiamine-phosphate pyrophosphorylase: thiE (CGC65_02315).

[Further reactions]
- Adenylyl-[sulfur-carrier protein] => Thiocarboxy-[sulfur-carrier protein]. [Enzyme]-S-sulfanylcysteine + Adenylyl-[sulfur-carrier protein] + Reduced acceptor <=> AMP + Thiocarboxy-[sulfur-carrier protein] + [Enzyme]-cysteine + Acceptor (R07461, EC 2.8.1.4). Catalysed by tRNA uracil 4-sulfurtransferase: CGC65_06140.
- L-Tyrosine => Iminoglycine. L-Tyrosine + S-Adenosyl-L-methionine + Reduced acceptor <=> Iminoglycine + 4-Cresol + 5'-Deoxyadenosine + L-Methionine + Acceptor (R10246, EC 4.1.99.19). Catalysed by 2-iminoacetate synthase: hydG (CGC65_10935).
- 4-Amino-5-hydroxymethyl-2-methylpyrimidine diphosphate + 2-(2-Carboxy-4-methylthiazol-5-yl)ethyl phosphate => Thiamin monophosphate. 4-Amino-5-hydroxymethyl-2-methylpyrimidine diphosphate + 2-(2-Carboxy-4-methylthiazol-5-yl)ethyl phosphate <=> Thiamin monophosphate + Diphosphate + CO2 (R10712, EC 2.5.1.3). Catalysed by thiamine-phosphate pyrophosphorylase: thiE.
- Thiamin monophosphate => Thiamine. Thiamin monophosphate + H2O <=> Thiamine + Orthophosphate (R02135, EC 3.1.3.100). Catalysed by ribosome biogenesis GTPase / thiamine phosphate phosphatase: rsgA (CGC65_13580), rsgA (CGC65_16745).
- Thiamine => Thiamin diphosphate. ATP + Thiamine <=> AMP + Thiamin diphosphate (R00619, EC 2.7.6.2). Catalysed by thiamine pyrophosphokinase: CGC65_16735.
- Thiamin diphosphate => Thiamin monophosphate. Thiamin diphosphate + H2O <=> Thiamin monophosphate + Orthophosphate (R00615, EC 3.6.1.-). Catalysed by ribosome biogenesis GTPase / thiamine phosphate phosphatase: rsgA.
- Thiamin diphosphate => Thiamin triphosphate. Thiamin diphosphate + ADP <=> Thiamin triphosphate + AMP (R11319, EC 2.7.4.3). Catalysed by adenylate kinase: CGC65_26005.
- D-Glyceraldehyde 3-phosphate + Pyruvate => 1-Deoxy-D-xylulose 5-phosphate. Pyruvate + D-Glyceraldehyde 3-phosphate <=> 1-Deoxy-D-xylulose 5-phosphate + CO2 (R05636, EC 2.2.1.7). Catalysed by 1-deoxy-D-xylulose-5-phosphate synthase: dxs (CGC65_20890).
- [Enzyme]-cysteine + L-Cysteine => [Enzyme]-S-sulfanylcysteine. [Enzyme]-cysteine + L-Cysteine <=> [Enzyme]-S-sulfanylcysteine + L-Alanine (R07460, EC 2.8.1.7). Catalysed by cysteine desulfurase: CGC65_06135, nifS (CGC65_10340), CGC65_12600.

[Modules complete in this genome]
- Thiamine salvage pathway, HMP/HET => TMP (M00899)
